UDP-alpha-D-glucuronate biosynthesis in Actinotalea fermentans

Class: Nucleotide-sugar biosynthesis. Proteins placed by automatic annotation (unreviewed entries).

Sub-pathway: UDP-alpha-D-glucuronate from UDP-alpha-D-glucose
Step 1 of 1: UDP-glucose 6-dehydrogenase (EC 1.1.1.22). Genes: AFE02nite_11390 (A0A511YW40), AFE02nite_30170 (A0A511Z1G8)
  UDP-alpha-D-glucose + 2 NAD(+) + H2O = UDP-alpha-D-glucuronate + 2 NADH + 3 H(+) [RHEA:23596]
